Organism: Lacicoccus qingdaonensis. Proteins placed by automatic annotation (unreviewed entries).

Sub-pathway: D-alanine from L-alanine
Step 1 of 1: alanine racemase (EC 5.1.1.1). Genes: SAMN05216216_12813 (A0A1G9HYT7)
  L-alanine = D-alanine [RHEA:20249]

Pathway: D-alanine biosynthesis (amino-acid biosynthesis) in Lacicoccus qingdaonensis.
